S-adenosylmethioninamine biosynthesis in Leishmania orientalis

Class: Amine and polyamine biosynthesis. Proteins placed by automatic annotation (unreviewed entries).

Sub-pathway: S-adenosylmethioninamine from S-adenosyl-L-methionine
Step 1 of 1: adenosylmethionine decarboxylase (EC 4.1.1.50). Genes: LSCM4_02238 (A0A836KP27)
  S-adenosyl-L-methionine + H(+) = S-adenosyl 3-(methylsulfanyl)propylamine + CO2 [RHEA:15981]

Not placed at a step:
Other members. Genes: LSCM4_02239 (A0A836GIM6)
